Organism: Mus musculus (translated from human by orthology)

Regulation collected from pathway and interaction resources:
Binding partners, no direction known: Mpp3 [HPRD, SPIKE; PMID 16169070]

Target: Idua
Identifier: Q8BMG0